Aminoacyl-tRNA biosynthesis - Agrobacterium cucumeris
KEGG pathway acuc00970
Organism: Agrobacterium cucumeris (Prokaryotes > Bacteria > Alphaproteobacteria > Agrobacterium)
Genes are placed on KEGG's reference pathway by orthology. The organism may not use every step.
Class: Genetic Information Processing > Translation

Reactions:
- L-Tyrosine => L-Tyrosyl-tRNA(Tyr). ATP + L-Tyrosine + tRNA(Tyr) <=> AMP + Diphosphate + L-Tyrosyl-tRNA(Tyr) (R02918, EC 6.1.1.1). Catalysed by tyrosyl-tRNA synthetase: tyrS (KZ699_07725).
- L-Alanine => L-Alanyl-tRNA. ATP + L-Alanine + tRNA(Ala) <=> AMP + Diphosphate + L-Alanyl-tRNA (R03038, EC 6.1.1.7). Catalysed by alanyl-tRNA synthetase: alaS (KZ699_07940).
- L-Arginine => L-Arginyl-tRNA(Arg). ATP + L-Arginine + tRNA(Arg) <=> AMP + Diphosphate + L-Arginyl-tRNA(Arg) (R03646, EC 6.1.1.19). Catalysed by arginyl-tRNA synthetase: argS (KZ699_06975).
- L-Asparaginyl-tRNA(Asn) => L-Aspartyl-tRNA(Asn). L-Asparaginyl-tRNA(Asn) + L-Glutamate + Orthophosphate + ADP <=> L-Aspartyl-tRNA(Asn) + L-Glutamine + ATP + H2O (R04212, EC 6.3.5.6). Catalysed by aspartyl-tRNA(Asn)/glutamyl-tRNA(Gln) amidotransferase subunit A: gatA (KZ699_05175), KZ699_22270, KZ699_22410, KZ699_25945; aspartyl-tRNA(Asn)/glutamyl-tRNA(Gln) amidotransferase subunit B: gatB (KZ699_05200); aspartyl-tRNA(Asn)/glutamyl-tRNA(Gln) amidotransferase subunit C: gatC (KZ699_05170).
- L-Cysteine => L-Cysteinyl-tRNA(Cys). ATP + L-Cysteine + tRNA(Cys) <=> AMP + Diphosphate + L-Cysteinyl-tRNA(Cys) (R03650, EC 6.1.1.16). Catalysed by cysteinyl-tRNA synthetase: cysS (KZ699_04000).
- Glutaminyl-tRNA => L-Glutamyl-tRNA(Gln). Glutaminyl-tRNA + L-Glutamate + Orthophosphate + ADP <=> L-Glutamyl-tRNA(Gln) + L-Glutamine + ATP + H2O (R03905, EC 6.3.5.7). Catalysed by aspartyl-tRNA(Asn)/glutamyl-tRNA(Gln) amidotransferase subunit A: gatA, KZ699_22270, KZ699_22410, KZ699_25945; aspartyl-tRNA(Asn)/glutamyl-tRNA(Gln) amidotransferase subunit B: gatB; aspartyl-tRNA(Asn)/glutamyl-tRNA(Gln) amidotransferase subunit C: gatC.
- Glycine => Glycyl-tRNA(Gly). ATP + Glycine + tRNA(Gly) <=> AMP + Diphosphate + Glycyl-tRNA(Gly) (R03654, EC 6.1.1.14). Catalysed by glycyl-tRNA synthetase alpha chain: KZ699_01690; glycyl-tRNA synthetase beta chain: glyS (KZ699_01710).
- L-Histidine => L-Histidyl-tRNA(His). ATP + L-Histidine + tRNA(His) <=> AMP + Diphosphate + L-Histidyl-tRNA(His) (R03655, EC 6.1.1.21). Catalysed by histidyl-tRNA synthetase: hisS (KZ699_01890).
- L-Isoleucine => L-Isoleucyl-tRNA(Ile). ATP + L-Isoleucine + tRNA(Ile) <=> AMP + Diphosphate + L-Isoleucyl-tRNA(Ile) (R03656, EC 6.1.1.5). Catalysed by isoleucyl-tRNA synthetase: ileS (KZ699_01935).
- L-Leucine => L-Leucyl-tRNA. ATP + L-Leucine + tRNA(Leu) <=> AMP + Diphosphate + L-Leucyl-tRNA (R03657, EC 6.1.1.4). Catalysed by leucyl-tRNA synthetase: leuS (KZ699_12340).
- L-Lysine => L-Lysyl-tRNA. ATP + L-Lysine + tRNA(Lys) <=> AMP + Diphosphate + L-Lysyl-tRNA (R03658, EC 6.1.1.6). Catalysed by lysyl-tRNA synthetase, class II: lysS (KZ699_15680).
- L-Methionine => L-Methionyl-tRNA. ATP + L-Methionine + tRNA(Met) <=> AMP + Diphosphate + L-Methionyl-tRNA (R03659, EC 6.1.1.10). Catalysed by methionyl-tRNA synthetase: metG (KZ699_05960).
- L-Methionyl-tRNA + 10-Formyltetrahydrofolate <=> Tetrahydrofolate + N-Formylmethionyl-tRNA (R03940, EC 2.1.2.9). Catalysed by methionyl-tRNA formyltransferase: fmt (KZ699_00215).
- L-Phenylalanine => L-Phenylalanyl-tRNA(Phe). ATP + L-Phenylalanine + tRNA(Phe) <=> AMP + Diphosphate + L-Phenylalanyl-tRNA(Phe) (R03660, EC 6.1.1.20). Catalysed by phenylalanyl-tRNA synthetase alpha chain: pheS (KZ699_14010); phenylalanyl-tRNA synthetase beta chain: pheT (KZ699_14015).
- L-Proline => L-Prolyl-tRNA(Pro). ATP + L-Proline + tRNA(Pro) <=> AMP + Diphosphate + L-Prolyl-tRNA(Pro) (R03661, EC 6.1.1.15). Catalysed by prolyl-tRNA synthetase: KZ699_05020.
- L-Serine => L-Seryl-tRNA(Ser). ATP + L-Serine + tRNA(Ser) <=> AMP + Diphosphate + L-Seryl-tRNA(Ser) (R03662, EC 6.1.1.11). Catalysed by seryl-tRNA synthetase: serS (KZ699_06935).
- L-Threonine => L-Threonyl-tRNA(Thr). ATP + L-Threonine + tRNA(Thr) <=> AMP + Diphosphate + L-Threonyl-tRNA(Thr) (R03663, EC 6.1.1.3). Catalysed by threonyl-tRNA synthetase: thrS (KZ699_07135).
- L-Tryptophan => L-Tryptophanyl-tRNA(Trp). ATP + L-Tryptophan + tRNA(Trp) <=> AMP + Diphosphate + L-Tryptophanyl-tRNA(Trp) (R03664, EC 6.1.1.2). Catalysed by tryptophanyl-tRNA synthetase: trpS (KZ699_00125).
- L-Valine => L-Valyl-tRNA(Val). ATP + L-Valine + tRNA(Val) <=> AMP + Diphosphate + L-Valyl-tRNA(Val) (R03665, EC 6.1.1.9). Catalysed by valyl-tRNA synthetase: KZ699_07010.
- L-Aspartate => L-Aspartyl-tRNA(Asp). tRNA(Asp) + L-Aspartate + ATP <=> L-Aspartyl-tRNA(Asp) + Diphosphate + AMP (R05577, EC 6.1.1.12). Catalysed by aspartyl-tRNA synthetase: aspS (KZ699_04410).
- L-Glutamate => L-Glutamyl-tRNA(Glu). tRNA(Glu) + L-Glutamate + ATP <=> L-Glutamyl-tRNA(Glu) + Diphosphate + AMP (R05578, EC 6.1.1.17). Catalysed by glutamyl-tRNA synthetase: gltX (KZ699_15675).
- L-Serine => L-Seryl-tRNA(Sec). ATP + L-Serine + tRNA(Sec) <=> AMP + Diphosphate + L-Seryl-tRNA(Sec) (R08218, EC 6.1.1.11). Catalysed by seryl-tRNA synthetase: serS.

Other genes on the map:
- KZ699_11350: tRNA-Ala [K14218]
- KZ699_13045: tRNA-Ala [K14218]
- KZ699_19865: tRNA-Ala [K14218]
- KZ699_20835: tRNA-Ala [K14218]
- KZ699_21195: tRNA-Ala [K14218]
- KZ699_00320: tRNA-Arg [K14219]
- KZ699_07620: tRNA-Arg [K14219]
- KZ699_10225: tRNA-Arg [K14219]
- KZ699_04720: tRNA-Asn [K14220]
- KZ699_04915: tRNA-Asp [K14221]
- KZ699_04920: tRNA-Asp [K14221]
- KZ699_07025: tRNA-Cys [K14222]
- KZ699_02550: tRNA-Gln [K14223]
- KZ699_20375: tRNA-Gln [K14223]
- KZ699_06355: tRNA-Glu [K14224]
- KZ699_06360: tRNA-Glu [K14224]
- KZ699_00530: tRNA-Gly [K14225]
- KZ699_08420: tRNA-Gly [K14225]
- KZ699_10815: tRNA-Gly [K14225]
- KZ699_18355: tRNA-Gly [K14225]
- KZ699_01600: tRNA-His [K14226]
- KZ699_11355: tRNA-Ile [K14227]
- KZ699_13040: tRNA-Ile [K14227]
- KZ699_19860: tRNA-Ile [K14227]
- KZ699_21190: tRNA-Ile [K14227]
- KZ699_04565: tRNA-Leu [K14228]
- KZ699_06240: tRNA-Leu [K14228]
- KZ699_06755: tRNA-Leu [K14228]
- KZ699_13860: tRNA-Leu [K14228]
- KZ699_17755: tRNA-Leu [K14228]
- KZ699_06615: tRNA-Lys [K14229]
- KZ699_07410: tRNA-Lys [K14229]
- KZ699_09260: tRNA-Ile [K14230]
- KZ699_11335: tRNA-Met [K14230]
- KZ699_13060: tRNA-Met [K14230]
- KZ699_18360: tRNA-Met [K14230]
- KZ699_19880: tRNA-Met [K14230]
- KZ699_21210: tRNA-Met [K14230]
- KZ699_01035: tRNA-Phe [K14231]
- KZ699_02675: tRNA-Pro [K14232]
- KZ699_04760: tRNA-Pro [K14232]
- KZ699_07610: tRNA-Pro [K14232]
- KZ699_03735: tRNA-Ser [K14233]
- KZ699_05995: tRNA-Ser [K14233]
- KZ699_13365: tRNA-Ser [K14233]
- KZ699_19150: tRNA-Ser [K14233]
- KZ699_00440: tRNA-Thr [K14234]
- KZ699_01230: tRNA-Thr [K14234]
- KZ699_08520: tRNA-Thr [K14234]
- KZ699_08380: tRNA-Trp [K14235]
- KZ699_08425: tRNA-Tyr [K14236]
- KZ699_04905: tRNA-Val [K14237]
- KZ699_19590: tRNA-Val [K14237]
